Organism: Solanum lycopersicum
Source: MapMan bin assignment (MapMan store resource 539)

Genes assigned to this bin (1):
- Solyc01g067290

MapMan bin: Coenzyme metabolism > chlorophyll metabolism > chlorophyll biosynthesis > divinyl chlorophyllide-a 8-vinyl-reductase (DVR)
Identifier: 7.13.1.7
Parent bin: Coenzyme metabolism > chlorophyll metabolism > chlorophyll biosynthesis
